Protein homeostasis > proteolysis > metallopeptidase activities > M10-class metalloprotease (Matrixin)
Populus trichocarpa, MapMan bin assignment (PLAZA 5.0)

Identifier: 19.4.5.3
Parent bin: Protein homeostasis > proteolysis > metallopeptidase activities

Genes assigned to this bin (14):
- LOC112328429 (metalloendoproteinase 5-MMP)
- LOC112328430 (metalloendoproteinase 5-MMP)
- LOC18094620 (metalloendoproteinase 1-MMP)
- LOC18104342 (metalloendoproteinase 1)
- LOC18105165 (metalloendoproteinase 4-MMP)
- LOC7455257 (metalloendoproteinase 2-MMP)
- LOC7456636 (metalloendoproteinase 5-MMP)
- LOC7471629 (metalloendoproteinase 1-MMP)
- LOC7473919 (metalloendoproteinase 1)
- LOC7479840 (metalloendoproteinase 5-MMP)
- LOC7484874 (metalloendoproteinase 3-MMP)
- LOC7494912 (metalloendoproteinase 5-MMP)
- Potri.008G027900
- Potri.019G073700
